DNA damage response > nucleotide excision repair (NER) > XPF-ERCC1 DNA repair endonuclease complex > scaffolding component ERCC1
Chara braunii, MapMan bin assignment (PLAZA 5.0)

Identifier: 14.6.4.2
Parent bin: DNA damage response > nucleotide excision repair (NER) > XPF-ERCC1 DNA repair endonuclease complex

Genes assigned to this bin (1):
- CBR_g4857
